Organism: Populus trichocarpa. Proteins placed by automatic annotation (unreviewed entries).

Sub-pathway: malonyl-CoA from acetyl-CoA
Step 1 of 1: biotin carboxylase (EC 6.3.4.14). Genes: POPTR_018G146300 (A0A2K1X0W6), POPTR_006G078200 (A0A2K1ZYM6)
  N(6)-biotinyl-L-lysyl-[protein] + hydrogencarbonate + ATP = N(6)-carboxybiotinyl-L-lysyl-[protein] + ADP + phosphate + H(+) [RHEA:13501]
Step 1 of 1: biotin carboxylase (EC 6.3.4.14); acetyl-CoA carboxylase (EC 6.4.1.2). Genes: POPTR_005G167400 (U5GG96), POPTR_002G092700 (A0A2K2BG39)
  N(6)-biotinyl-L-lysyl-[protein] + hydrogencarbonate + ATP = N(6)-carboxybiotinyl-L-lysyl-[protein] + ADP + phosphate + H(+) [RHEA:13501]
  hydrogencarbonate + acetyl-CoA + ATP = malonyl-CoA + ADP + phosphate + H(+) [RHEA:11308]
Step 1 of 1: acetyl-CoA carboxytransferase (EC 2.1.3.15). Genes: POPTR_006G095800 (B9HCI9), POPTR_016G110500 (B9IG43), POPTR_014G081000 (A0A2K1XS87)
  N(6)-carboxybiotinyl-L-lysyl-[protein] + acetyl-CoA = N(6)-biotinyl-L-lysyl-[protein] + malonyl-CoA [RHEA:54728]

Not placed at a step:
Other members. Genes: A9PFY2

Pathway: malonyl-CoA biosynthesis (lipid metabolism) in Populus trichocarpa.
